# RNA processing > RNA surveillance > mRNA deadenylation-dependent decay > mRNA helicase (DHH1/DDX6)

Organism: Durio zibethinus
Source: MapMan bin assignment (PLAZA 5.0)

Genes assigned to this bin (3):
- Duzib133G1038
- Duzib138G1814
- Duzib268G0821

Identifier: 16.4.2.6
Parent bin: RNA processing > RNA surveillance > mRNA deadenylation-dependent decay
